FMN biosynthesis in Bacteroides faecium

Class: Cofactor biosynthesis. Proteins placed by automatic annotation (unreviewed entries).

Sub-pathway: FMN from riboflavin (ATP route)
Step 1 of 1: riboflavin kinase (EC 2.7.1.26); FAD synthase (EC 2.7.7.2). Genes: BacF7301_01650 (A0A6H0KIS2)
  riboflavin + ATP = FMN + ADP + H(+) [RHEA:14357]
  FMN + ATP + H(+) = FAD + diphosphate [RHEA:17237]
